A KEGG organism pathway
Organism: Pseudomonas rhizophila (Prokaryotes > Bacteria > other Gammaproteobacteria > Pseudomonas)
Projected from a reference pathway through KEGG orthologs, so not all of it need apply to this organism.

Reaction sequence 1 (genes listed for only part of it):
1) L-Glutamate => 4-Aminobutanoate. Reaction R00261. No gene is listed for this step.
2) 4-Aminobutanoate <=> Succinate semialdehyde. 4-Aminobutanoate + 2-Oxoglutarate <=> Succinate semialdehyde + L-Glutamate (R01648, EC 2.6.1.19). Catalysed by 4-aminobutyrate aminotransferase / (S)-3-amino-2-methylpropionate transaminase / 5-aminovalerate transaminase: gabT (CRX69_20620); 5-aminovalerate/4-aminobutyrate aminotransferase: CRX69_25680.
3) Succinate semialdehyde => Succinate. Succinate semialdehyde + NAD+ + H2O <=> Succinate + NADH + H+ (R00713, EC 1.2.1.16). Catalysed by succinate-semialdehyde dehydrogenase / glutarate-semialdehyde dehydrogenase: CRX69_25685, gabD (CRX69_15675), CRX69_15845. Alternatively: Succinate semialdehyde + NADP+ + H2O <=> Succinate + NADPH + H+ (R00714, EC 1.2.1.16, 1.2.1.79). Catalysed by succinate-semialdehyde dehydrogenase / glutarate-semialdehyde dehydrogenase: CRX69_25685, gabD, CRX69_15845.

Reaction sequence 2 (genes listed for only part of it):
1) Acetyl-CoA <=> Acetoacetyl-CoA. 2 Acetyl-CoA <=> CoA + Acetoacetyl-CoA (R00238, EC 2.3.1.9). Catalysed by acetyl-CoA C-acetyltransferase: CRX69_02735, CRX69_11180, CRX69_17700, CRX69_19010, CRX69_21210.
2) Acetoacetyl-CoA + Acetyl-CoA => (S)-3-Hydroxy-3-methylglutaryl-CoA. Reaction R01978. No gene is listed for this step.
3) (S)-3-Hydroxy-3-methylglutaryl-CoA => Acetoacetate + Acetyl-CoA. (S)-3-Hydroxy-3-methylglutaryl-CoA <=> Acetyl-CoA + Acetoacetate (R01360, EC 4.1.3.4). Catalysed by hydroxymethylglutaryl-CoA lyase: CRX69_15075, CRX69_21085.
4) Acetoacetate <=> (R)-3-Hydroxybutanoate. (R)-3-Hydroxybutanoate + NAD+ <=> Acetoacetate + NADH + H+ (R01361, EC 1.1.1.30). Catalysed by 3-hydroxybutyrate dehydrogenase: CRX69_19385.
5) From the product of step 3: Acetoacetate => Acetone. Reaction R01366. No gene is listed for this step.

Further reactions:
- Acetoacetate <=> Acetoacetyl-CoA. Succinyl-CoA + Acetoacetate <=> Succinate + Acetoacetyl-CoA (R00410, EC 2.8.3.5). Catalysed by 3-oxoacid CoA-transferase subunit A: CRX69_19020; 3-oxoacid CoA-transferase subunit B: CRX69_19015.
- Acetoacetate => Acetoacetyl-CoA. ATP + Acetoacetate + CoA <=> AMP + Diphosphate + Acetoacetyl-CoA (R01357, EC 6.2.1.16). Catalysed by acetoacetyl-CoA synthetase: CRX69_19380.
- Succinate <=> Fumarate. Quinone + Succinate <=> Hydroquinone + Fumarate (R02164, EC 1.3.5.1). Catalysed by succinate dehydrogenase flavoprotein subunit: CRX69_06895; succinate dehydrogenase iron-sulfur subunit: sdhB (CRX69_06900); succinate dehydrogenase cytochrome b subunit: sdhC (CRX69_06885); succinate dehydrogenase membrane anchor subunit: sdhD (CRX69_06890).
- (R)-Malate <=> Pyruvate. (R)-Malate + NAD+ <=> Pyruvate + CO2 + NADH + H+ (R00215, EC 1.1.1.83). Catalysed by tartrate dehydrogenase/decarboxylase / D-malate dehydrogenase: CRX69_15680.
- Pyruvate => (S)-2-Acetolactate. (S)-2-Acetolactate + CO2 <=> 2 Pyruvate (R00226, EC 2.2.1.6). Catalysed by acetolactate synthase I/II/III large subunit: CRX69_22745, CRX69_09605; acetolactate synthase I/III small subunit: CRX69_22740.
- (R)-Acetoin <=> (R,R)-Butane-2,3-diol. (R,R)-Butane-2,3-diol + NAD+ <=> (R)-Acetoin + NADH + H+ (R02946, EC 1.1.1.4). Catalysed by (R,R)-butanediol dehydrogenase / meso-butanediol dehydrogenase / diacetyl reductase: CRX69_05380.
- Diacetyl => (R)-Acetoin. (R)-Acetoin + NAD+ <=> Diacetyl + NADH + H+ (R02855, EC 1.1.1.303). Catalysed by (R,R)-butanediol dehydrogenase / meso-butanediol dehydrogenase / diacetyl reductase: CRX69_05380.
- Diacetyl => (S)-Acetoin. Diacetyl + NADH + H+ <=> (S)-Acetoin + NAD+ (R09078, EC 1.1.1.304). Catalysed by meso-butanediol dehydrogenase / (S,S)-butanediol dehydrogenase / diacetyl reductase: CRX69_05670.
- (S)-Acetoin <=> (S,S)-Butane-2,3-diol. (S,S)-Butane-2,3-diol + NAD+ <=> (S)-Acetoin + NADH + H+ (R03707, EC 1.1.1.76). Catalysed by meso-butanediol dehydrogenase / (S,S)-butanediol dehydrogenase / diacetyl reductase: CRX69_05670.
- Butanoyl-CoA => Crotonoyl-CoA. Butanoyl-CoA + FAD <=> FADH2 + Crotonoyl-CoA (R01175, EC 1.3.8.1). Catalysed by butyryl-CoA dehydrogenase: CRX69_17695.
- Crotonoyl-CoA <=> (S)-3-Hydroxybutanoyl-CoA. (S)-3-Hydroxybutanoyl-CoA <=> Crotonoyl-CoA + H2O (R03026, EC 4.2.1.17). Catalysed by enoyl-CoA hydratase: CRX69_17690; 3-hydroxyacyl-CoA dehydrogenase / enoyl-CoA hydratase / 3-hydroxybutyryl-CoA epimerase: CRX69_11185; 3-hydroxyacyl-CoA dehydrogenase / enoyl-CoA hydratase / 3-hydroxybutyryl-CoA epimerase / enoyl-CoA isomerase: fadB (CRX69_22180).
- (S)-3-Hydroxybutanoyl-CoA <=> Acetoacetyl-CoA. (S)-3-Hydroxybutanoyl-CoA + NAD+ <=> Acetoacetyl-CoA + NADH + H+ (R01975, EC 1.1.1.35). Catalysed by 3-hydroxyacyl-CoA dehydrogenase / enoyl-CoA hydratase / 3-hydroxybutyryl-CoA epimerase: CRX69_11185; 3-hydroxyacyl-CoA dehydrogenase / enoyl-CoA hydratase / 3-hydroxybutyryl-CoA epimerase / enoyl-CoA isomerase: fadB.
- (S)-3-Hydroxybutanoyl-CoA <=> (R)-3-Hydroxybutanoyl-CoA (R03276, EC 5.1.2.3). Catalysed by 3-hydroxyacyl-CoA dehydrogenase / enoyl-CoA hydratase / 3-hydroxybutyryl-CoA epimerase: CRX69_11185; 3-hydroxyacyl-CoA dehydrogenase / enoyl-CoA hydratase / 3-hydroxybutyryl-CoA epimerase / enoyl-CoA isomerase: fadB.
- (R)-3-Hydroxybutanoyl-CoA <=> Crotonoyl-CoA. (R)-3-Hydroxybutanoyl-CoA <=> Crotonoyl-CoA + H2O (R03027, EC 4.2.1.55). Catalysed by 3-hydroxybutyryl-CoA dehydratase: CRX69_04665.
- (R)-3-Hydroxybutanoyl-CoA <=> Poly-beta-hydroxybutyrate. n (R)-3-Hydroxybutanoyl-CoA <=> Poly-beta-hydroxybutyrate + n CoA (R04254, EC 2.3.1.304). Catalysed by poly[(R)-3-hydroxyalkanoate] polymerase subunit PhaC: CRX69_01265, CRX69_01275.
- 2-Hydroxyglutarate <=> 2-Hydroxyglutaryl-CoA. Acetyl-CoA + 2-Hydroxyglutarate <=> Acetate + 2-Hydroxyglutaryl-CoA (R04000, EC 2.8.3.12). Catalysed by glutaconate CoA-transferase, subunit A: CRX69_04840; glutaconate CoA-transferase, subunit B: CRX69_04845.
- Succinyl-CoA <=> Succinate. Succinyl-CoA + Acetate <=> Acetyl-CoA + Succinate (R10343, EC 2.8.3.18). Catalysed by succinyl-CoA:acetate CoA-transferase: CRX69_26955.
- meso-2,3-Butanediol <=> (S)-Acetoin. meso-2,3-Butanediol + NAD+ <=> (S)-Acetoin + NADH + H+ (R10504, EC 1.1.1.-). Catalysed by (R,R)-butanediol dehydrogenase / meso-butanediol dehydrogenase / diacetyl reductase: CRX69_05380.
- meso-2,3-Butanediol <=> (R)-Acetoin. meso-2,3-Butanediol + NAD+ <=> (R)-Acetoin + NADH + H+ (R10505, EC 1.1.1.-). Catalysed by meso-butanediol dehydrogenase / (S,S)-butanediol dehydrogenase / diacetyl reductase: CRX69_05670.

Compounds on the reference map, across all species:
Pyruvate; Acetyl-CoA; L-Glutamate; 2-Oxoglutarate; Succinate; Succinyl-CoA; Fumarate; Methanol; Butanoyl-CoA; Acetoacetate; Acetone; Succinate semialdehyde; Butanoic acid; Acetoacetyl-CoA; 4-Aminobutanoate; (S)-3-Hydroxy-3-methylglutaryl-CoA; (R)-Malate; Diacetyl; (R)-Acetoin; Crotonoyl-CoA; 4-Hydroxybutanoic acid; (R)-3-Hydroxybutanoate; (S)-3-Hydroxybutanoyl-CoA; Maleic acid; Butanal; (S)-Acetoin; Propan-2-ol; Vinylacetyl-CoA; Glutaconyl-1-CoA; Butanoylphosphate; 2-Hydroxyglutarate; (R,R)-Butane-2,3-diol; (S,S)-Butane-2,3-diol; 2-Hydroxyglutaryl-CoA; (R)-3-Hydroxybutanoyl-CoA; (R)-3-((R)-3-Hydroxybutanoyloxy)butanoate; (S)-2-Acetolactate; 1-Butanol; Poly-beta-hydroxybutyrate; 3-Butynoate; 3-Butyn-1-al; 3-Butyn-1-ol; 4-Hydroxybutyryl-CoA; Methyl acetate; meso-2,3-Butanediol; Propane; Butane

Name of this pathway: Butanoate metabolism - Pseudomonas rhizophila
KEGG pathway prhz00650
Class: Metabolism > Carbohydrate metabolism

Related pathways:
- Glycolysis / Gluconeogenesis; Citrate cycle (TCA cycle); Alanine, aspartate and glutamate metabolism; Arginine and proline metabolism; Pyruvate metabolism; Vitamin B6 metabolism
